One subsystem of Kluyveromyces_lactis (Yeast-Species-GEMs, models), a genome-scale metabolic model of Kluyveromyces lactis: 331 reactions and 29 genes (part 1 of 3).

reaction | equation | compartment | EC | gene rule | PMID
aldehyde dehydrogenase (2-methylbutanol, NADP) | 2-methylbutanal + H+ + NADPH -> 2-methylbutanol + NADP(+) | cytoplasm | 1.1.1.-, 1.1.1.2 | KLLA0_E19889g [Q6CMI8_KLULA] or YPR1 [YDR368W] or ADH6 [YMR318C] | -
aldehyde dehydrogenase (acetaldehyde, NADP) | acetaldehyde + H2O + NADP(+) -> acetate + 2 H+ + NADPH | cytoplasm | 1.2.1.4 | ALD6 [YPL061W] | -
aldehyde dehydrogenase (indole-3-acetaldehyde, NADP) | H2O + indol-3-ylacetaldehyde + NADP(+) -> 2 H+ + indole-3-acetate + NADPH | cytoplasm | 1.2.1.4 | ALD6 [YPL061W] | -
glycerol dehydrogenase (NADP-dependent) | glycerol + NADP(+) -> glycerone + H+ + NADPH | cytoplasm | 1.1.1.156 | KLLA0_D10109g [Q6CRC8_KLULA] | -
dihydroxyacetone kinase | ATP + glycerone -> ADP + dihydroxyacetone phosphate + H+ | cytoplasm | 2.7.1.28, 2.7.1.29 | DAK2 [Q6CWD8_KLULA] or DAK1 [YML070W] | -
aldehyde dehydrogenase (2-phenylethanol, NADP) | H+ + NADPH + phenylacetaldehyde -> 2-phenylethanol + NADP(+) | cytoplasm | 1.1.1.2 | KLLA0_E19889g [Q6CMI8_KLULA] or ADH6 [YMR318C] | -
aldehyde dehydrogenase (acetylaldehyde, NAD) | acetaldehyde + H2O + NAD -> acetate + 2 H+ + NADH | mitochondrion | 1.2.1.5 | ALD4 [YOR374W] | -
aldehyde dehydrogenase (acetylaldehyde, NADP) | acetaldehyde + H2O + NADP(+) -> acetate + 2 H+ + NADPH | mitochondrion | 1.2.1.5 | ALD5 [Q6CU43_KLULA] or ALD4 [YOR374W] | -
aldehyde dehydrogenase (indole-3-acetaldehyde, NAD) | H2O + indol-3-ylacetaldehyde + NAD -> 2 H+ + indole-3-acetate + NADH | mitochondrion | 1.2.1.5 | ALD4 [YOR374W] | -
aldehyde dehydrogenase (indole-3-acetaldehyde, NADP) | H2O + indol-3-ylacetaldehyde + NADP(+) -> 2 H+ + indole-3-acetate + NADPH | mitochondrion | 1.2.1.5 | ALD5 [Q6CU43_KLULA] or ALD4 [YOR374W] | -
aldehyde dehydrogenase (isoamyl alcohol, NADP) | 3-methylbutanal + H+ + NADPH -> isoamylol + NADP(+) | cytoplasm | 1.1.1.2 | KLLA0_E19889g [Q6CMI8_KLULA] or ADH6 [YMR318C] | -
aldehyde dehydrogenase (isobutyl alcohol, NADP) | H+ + isobutyraldehyde + NADPH -> isobutanol + NADP(+) | cytoplasm | 1.1.1.2 | KLLA0_E19889g [Q6CMI8_KLULA] or ADH6 [YMR318C] | -
Aminobutyraldehyde dehydrogenase | 4-aminobutanal + H2O + NAD -> gamma-aminobutyrate + 2 H+ + NADH | mitochondrion | 1.2.1.5 | ALD4 [YOR374W] | -
glycerol-3-phosphate acyltransferase (16:0), ER membrane | palmitoyl-CoA + glycerol 3-phosphate -> CoA + 1-acyl-sn-glycerol 3-phosphate (16:0) | endoplasmic reticulum membrane | 2.3.1.15, 2.3.1.42 | SCT1 [Q6CJT4_KLULA] or GPT2 [YKR067W] | -
1-acyl-sn-glycerol-3-phosphate acyltransferase (1-16:0, 2-16:1), ER membrane | palmitoleoyl-CoA(4-) + 1-acyl-sn-glycerol 3-phosphate (16:0) -> CoA + phosphatidate (1-16:0, 2-16:1) | endoplasmic reticulum membrane | 2.3.1.23, 2.3.1.51 | ALE1 [Q6CJA4_KLULA] | -
PA phosphatase (1-16:0, 2-16:1), ER membrane | H2O + phosphatidate (1-16:0, 2-16:1) -> phosphate + diglyceride (1-16:0, 2-16:1) | endoplasmic reticulum membrane | 3.1.3.4 | PAH1 [Q6CRD9_KLULA] | -
diacylglycerol acyltransferase (1-16:0, 2-16:1, 3-16:0), ER membrane | palmitoyl-CoA + diglyceride (1-16:0, 2-16:1) -> CoA + triglyceride (1-16:0, 2-16:1, 3-16:0) | endoplasmic reticulum membrane | 2.3.1.20, 2.3.1.22, 2.3.1.26 | ARE1 [YCR048W] or ARE2 [Q6CTY2_KLULA] or DGA1 [Q6CKF1_KLULA] | -
diacylglycerol acyltransferase (1-16:0, 2-16:1, 3-16:1), ER membrane | palmitoleoyl-CoA(4-) + diglyceride (1-16:0, 2-16:1) -> CoA + triglyceride (1-16:0, 2-16:1, 3-16:1) | endoplasmic reticulum membrane | 2.3.1.20, 2.3.1.22, 2.3.1.26 | ARE1 [YCR048W] or ARE2 [Q6CTY2_KLULA] or DGA1 [Q6CKF1_KLULA] | -
PE (1-16:0, 2-16:1) diacylglycerol (1-16:0, 2-16:1) acyltransferase, ER membrane | diglyceride (1-16:0, 2-16:1) + phosphatidylethanolamine (1-16:0, 2-16:1) <-> triglyceride (1-16:0, 2-16:1, 3-16:1) + 1-acylglycerophosphoethanolamine (16:0) | endoplasmic reticulum membrane | 2.3.1.158 | LRO1 [Q6CL20_KLULA] | -
PE (1-16:1, 2-16:1) diacylglycerol (1-16:0, 2-16:1) acyltransferase, ER membrane | diglyceride (1-16:0, 2-16:1) + phosphatidylethanolamine (1-16:1, 2-16:1) <-> triglyceride (1-16:0, 2-16:1, 3-16:1) + 1-acylglycerophosphoethanolamine (16:1) | endoplasmic reticulum membrane | 2.3.1.158 | LRO1 [Q6CL20_KLULA] | -
PE (1-18:0, 2-16:1) diacylglycerol (1-16:0, 2-16:1) acyltransferase, ER membrane | diglyceride (1-16:0, 2-16:1) + phosphatidylethanolamine (1-18:0, 2-16:1) <-> triglyceride (1-16:0, 2-16:1, 3-16:1) + 1-acylglycerophosphoethanolamine (18:0) | endoplasmic reticulum membrane | 2.3.1.158 | LRO1 [Q6CL20_KLULA] | -
PE (1-18:1, 2-16:1) diacylglycerol (1-16:0, 2-16:1) acyltransferase, ER membrane | diglyceride (1-16:0, 2-16:1) + phosphatidylethanolamine (1-18:1, 2-16:1) <-> triglyceride (1-16:0, 2-16:1, 3-16:1) + 1-acylglycerophosphoethanolamine (18:1) | endoplasmic reticulum membrane | 2.3.1.158 | LRO1 [Q6CL20_KLULA] | -
PC (1-16:0, 2-16:1) diacylglycerol (1-16:0, 2-16:1) acyltransferase, ER membrane | diglyceride (1-16:0, 2-16:1) + phosphatidylcholine (1-16:0, 2-16:1) <-> triglyceride (1-16:0, 2-16:1, 3-16:1) + 1-acylglycerophosphocholine (16:0) | endoplasmic reticulum membrane | 2.3.1.158 | LRO1 [Q6CL20_KLULA] | -
PC (1-16:1, 2-16:1) diacylglycerol (1-16:0, 2-16:1) acyltransferase, ER membrane | diglyceride (1-16:0, 2-16:1) + phosphatidylcholine (1-16:1, 2-16:1) <-> triglyceride (1-16:0, 2-16:1, 3-16:1) + 1-acylglycerophosphocholine (16:1) | endoplasmic reticulum membrane | 2.3.1.158 | LRO1 [Q6CL20_KLULA] | -
PC (1-18:0, 2-16:1) diacylglycerol (1-16:0, 2-16:1) acyltransferase, ER membrane | diglyceride (1-16:0, 2-16:1) + phosphatidylcholine (1-18:0, 2-16:1) <-> triglyceride (1-16:0, 2-16:1, 3-16:1) + 1-acylglycerophosphocholine (18:0) | endoplasmic reticulum membrane | 2.3.1.158 | LRO1 [Q6CL20_KLULA] | -
PC (1-18:1, 2-16:1) diacylglycerol (1-16:0, 2-16:1) acyltransferase, ER membrane | diglyceride (1-16:0, 2-16:1) + phosphatidylcholine (1-18:1, 2-16:1) <-> triglyceride (1-16:0, 2-16:1, 3-16:1) + 1-acylglycerophosphocholine (18:1) | endoplasmic reticulum membrane | 2.3.1.158 | LRO1 [Q6CL20_KLULA] | -
PC (1-18:1, 2-18:1) diacylglycerol (1-16:0, 2-16:1) acyltransferase, ER membrane | diglyceride (1-16:0, 2-16:1) + phosphatidylcholine (1-18:1, 2-18:1) <-> triglyceride (1-16:0, 2-16:1, 3-18:1) + 1-acylglycerophosphocholine (18:1) | endoplasmic reticulum membrane | 2.3.1.158 | LRO1 [Q6CL20_KLULA] | -
PE (1-16:0, 2-18:1) diacylglycerol (1-16:0, 2-16:1) acyltransferase, ER membrane | diglyceride (1-16:0, 2-16:1) + phosphatidylethanolamine (1-16:0, 2-18:1) <-> triglyceride (1-16:0, 2-16:1, 3-18:1) + 1-acylglycerophosphoethanolamine (16:0) | endoplasmic reticulum membrane | 2.3.1.158 | LRO1 [Q6CL20_KLULA] | -
PE (1-16:1, 2-18:1) diacylglycerol (1-16:0, 2-16:1) acyltransferase, ER membrane | diglyceride (1-16:0, 2-16:1) + phosphatidylethanolamine (1-16:1, 2-18:1) <-> triglyceride (1-16:0, 2-16:1, 3-18:1) + 1-acylglycerophosphoethanolamine (16:1) | endoplasmic reticulum membrane | 2.3.1.158 | LRO1 [Q6CL20_KLULA] | -
PE (1-18:0, 2-18:1) diacylglycerol (1-16:0, 2-16:1) acyltransferase, ER membrane | diglyceride (1-16:0, 2-16:1) + phosphatidylethanolamine (1-18:0, 2-18:1) <-> triglyceride (1-16:0, 2-16:1, 3-18:1) + 1-acylglycerophosphoethanolamine (18:0) | endoplasmic reticulum membrane | 2.3.1.158 | LRO1 [Q6CL20_KLULA] | -
PE (1-18:1, 2-18:1) diacylglycerol (1-16:0, 2-16:1) acyltransferase, ER membrane | diglyceride (1-16:0, 2-16:1) + phosphatidylethanolamine (1-18:1, 2-18:1) <-> triglyceride (1-16:0, 2-16:1, 3-18:1) + 1-acylglycerophosphoethanolamine (18:1) | endoplasmic reticulum membrane | 2.3.1.158 | LRO1 [Q6CL20_KLULA] | -
PC (1-16:0, 2-18:1) diacylglycerol (1-16:0, 2-16:1) acyltransferase, ER membrane | diglyceride (1-16:0, 2-16:1) + phosphatidylcholine (1-16:0, 2-18:1) <-> triglyceride (1-16:0, 2-16:1, 3-18:1) + 1-acylglycerophosphocholine (16:0) | endoplasmic reticulum membrane | 2.3.1.158 | LRO1 [Q6CL20_KLULA] | -
PC (1-16:1, 2-18:1) diacylglycerol (1-16:0, 2-16:1) acyltransferase, ER membrane | diglyceride (1-16:0, 2-16:1) + phosphatidylcholine (1-16:1, 2-18:1) <-> triglyceride (1-16:0, 2-16:1, 3-18:1) + 1-acylglycerophosphocholine (16:1) | endoplasmic reticulum membrane | 2.3.1.158 | LRO1 [Q6CL20_KLULA] | -
PC (1-18:0, 2-18:1) diacylglycerol (1-16:0, 2-16:1) acyltransferase, ER membrane | diglyceride (1-16:0, 2-16:1) + phosphatidylcholine (1-18:0, 2-18:1) <-> triglyceride (1-16:0, 2-16:1, 3-18:1) + 1-acylglycerophosphocholine (18:0) | endoplasmic reticulum membrane | 2.3.1.158 | LRO1 [Q6CL20_KLULA] | -
PC (1-18:0, 2-16:1) diacylglycerol (1-16:1, 2-16:1) acyltransferase, ER membrane | diglyceride (1-16:1, 2-16:1) + phosphatidylcholine (1-18:0, 2-16:1) <-> triglyceride (1-16:1, 2-16:1, 3-16:1) + 1-acylglycerophosphocholine (18:0) | endoplasmic reticulum membrane | 2.3.1.158 | LRO1 [Q6CL20_KLULA] | -
PE (1-16:0, 2-16:1) diacylglycerol (1-16:1, 2-16:1) acyltransferase, ER membrane | diglyceride (1-16:1, 2-16:1) + phosphatidylethanolamine (1-16:0, 2-16:1) <-> triglyceride (1-16:1, 2-16:1, 3-16:1) + 1-acylglycerophosphoethanolamine (16:0) | endoplasmic reticulum membrane | 2.3.1.158 | LRO1 [Q6CL20_KLULA] | -
PE (1-16:1, 2-16:1) diacylglycerol (1-16:1, 2-16:1) acyltransferase, ER membrane | diglyceride (1-16:1, 2-16:1) + phosphatidylethanolamine (1-16:1, 2-16:1) <-> triglyceride (1-16:1, 2-16:1, 3-16:1) + 1-acylglycerophosphoethanolamine (16:1) | endoplasmic reticulum membrane | 2.3.1.158 | LRO1 [Q6CL20_KLULA] | -
PE (1-18:0, 2-16:1) diacylglycerol (1-16:1, 2-16:1) acyltransferase, ER membrane | diglyceride (1-16:1, 2-16:1) + phosphatidylethanolamine (1-18:0, 2-16:1) <-> triglyceride (1-16:1, 2-16:1, 3-16:1) + 1-acylglycerophosphoethanolamine (18:0) | endoplasmic reticulum membrane | 2.3.1.158 | LRO1 [Q6CL20_KLULA] | -
PE (1-18:1, 2-16:1) diacylglycerol (1-16:1, 2-16:1) acyltransferase, ER membrane | diglyceride (1-16:1, 2-16:1) + phosphatidylethanolamine (1-18:1, 2-16:1) <-> triglyceride (1-16:1, 2-16:1, 3-16:1) + 1-acylglycerophosphoethanolamine (18:1) | endoplasmic reticulum membrane | 2.3.1.158 | LRO1 [Q6CL20_KLULA] | -
PC (1-16:0, 2-16:1) diacylglycerol (1-16:1, 2-16:1) acyltransferase, ER membrane | diglyceride (1-16:1, 2-16:1) + phosphatidylcholine (1-16:0, 2-16:1) <-> triglyceride (1-16:1, 2-16:1, 3-16:1) + 1-acylglycerophosphocholine (16:0) | endoplasmic reticulum membrane | 2.3.1.158 | LRO1 [Q6CL20_KLULA] | -
PC (1-16:1, 2-16:1) diacylglycerol (1-16:1, 2-16:1) acyltransferase, ER membrane | diglyceride (1-16:1, 2-16:1) + phosphatidylcholine (1-16:1, 2-16:1) <-> triglyceride (1-16:1, 2-16:1, 3-16:1) + 1-acylglycerophosphocholine (16:1) | endoplasmic reticulum membrane | 2.3.1.158 | LRO1 [Q6CL20_KLULA] | -
PC (1-18:1, 2-16:1) diacylglycerol (1-16:1, 2-16:1) acyltransferase, ER membrane | diglyceride (1-16:1, 2-16:1) + phosphatidylcholine (1-18:1, 2-16:1) <-> triglyceride (1-16:1, 2-16:1, 3-16:1) + 1-acylglycerophosphocholine (18:1) | endoplasmic reticulum membrane | 2.3.1.158 | LRO1 [Q6CL20_KLULA] | -
PC (1-18:1, 2-18:1) diacylglycerol (1-16:1, 2-16:1) acyltransferase, ER membrane | diglyceride (1-16:1, 2-16:1) + phosphatidylcholine (1-18:1, 2-18:1) <-> triglyceride (1-16:1, 2-16:1, 3-18:1) + 1-acylglycerophosphocholine (18:1) | endoplasmic reticulum membrane | 2.3.1.158 | LRO1 [Q6CL20_KLULA] | -
PE (1-16:0, 2-18:1) diacylglycerol (1-16:1, 2-16:1) acyltransferase, ER membrane | diglyceride (1-16:1, 2-16:1) + phosphatidylethanolamine (1-16:0, 2-18:1) <-> triglyceride (1-16:1, 2-16:1, 3-18:1) + 1-acylglycerophosphoethanolamine (16:0) | endoplasmic reticulum membrane | 2.3.1.158 | LRO1 [Q6CL20_KLULA] | -
PE (1-16:1, 2-18:1) diacylglycerol (1-16:1, 2-16:1) acyltransferase, ER membrane | diglyceride (1-16:1, 2-16:1) + phosphatidylethanolamine (1-16:1, 2-18:1) <-> triglyceride (1-16:1, 2-16:1, 3-18:1) + 1-acylglycerophosphoethanolamine (16:1) | endoplasmic reticulum membrane | 2.3.1.158 | LRO1 [Q6CL20_KLULA] | -
PE (1-18:0, 2-18:1) diacylglycerol (1-16:1, 2-16:1) acyltransferase, ER membrane | diglyceride (1-16:1, 2-16:1) + phosphatidylethanolamine (1-18:0, 2-18:1) <-> triglyceride (1-16:1, 2-16:1, 3-18:1) + 1-acylglycerophosphoethanolamine (18:0) | endoplasmic reticulum membrane | 2.3.1.158 | LRO1 [Q6CL20_KLULA] | -
PE (1-18:1, 2-18:1) diacylglycerol (1-16:1, 2-16:1) acyltransferase, ER membrane | diglyceride (1-16:1, 2-16:1) + phosphatidylethanolamine (1-18:1, 2-18:1) <-> triglyceride (1-16:1, 2-16:1, 3-18:1) + 1-acylglycerophosphoethanolamine (18:1) | endoplasmic reticulum membrane | 2.3.1.158 | LRO1 [Q6CL20_KLULA] | -
PC (1-16:0, 2-18:1) diacylglycerol (1-16:1, 2-16:1) acyltransferase, ER membrane | diglyceride (1-16:1, 2-16:1) + phosphatidylcholine (1-16:0, 2-18:1) <-> triglyceride (1-16:1, 2-16:1, 3-18:1) + 1-acylglycerophosphocholine (16:0) | endoplasmic reticulum membrane | 2.3.1.158 | LRO1 [Q6CL20_KLULA] | -
PC (1-16:1, 2-18:1) diacylglycerol (1-16:1, 2-16:1) acyltransferase, ER membrane | diglyceride (1-16:1, 2-16:1) + phosphatidylcholine (1-16:1, 2-18:1) <-> triglyceride (1-16:1, 2-16:1, 3-18:1) + 1-acylglycerophosphocholine (16:1) | endoplasmic reticulum membrane | 2.3.1.158 | LRO1 [Q6CL20_KLULA] | -
PC (1-18:0, 2-18:1) diacylglycerol (1-16:1, 2-16:1) acyltransferase, ER membrane | diglyceride (1-16:1, 2-16:1) + phosphatidylcholine (1-18:0, 2-18:1) <-> triglyceride (1-16:1, 2-16:1, 3-18:1) + 1-acylglycerophosphocholine (18:0) | endoplasmic reticulum membrane | 2.3.1.158 | LRO1 [Q6CL20_KLULA] | -
PC (1-18:0, 2-16:1) diacylglycerol (1-18:0, 2-16:1) acyltransferase, ER membrane | diglyceride (1-18:0, 2-16:1) + phosphatidylcholine (1-18:0, 2-16:1) <-> triglyceride (1-18:0, 2-16:1, 3-16:1) + 1-acylglycerophosphocholine (18:0) | endoplasmic reticulum membrane | 2.3.1.158 | LRO1 [Q6CL20_KLULA] | -
PE (1-16:0, 2-16:1) diacylglycerol (1-18:0, 2-16:1) acyltransferase, ER membrane | diglyceride (1-18:0, 2-16:1) + phosphatidylethanolamine (1-16:0, 2-16:1) <-> triglyceride (1-18:0, 2-16:1, 3-16:1) + 1-acylglycerophosphoethanolamine (16:0) | endoplasmic reticulum membrane | 2.3.1.158 | LRO1 [Q6CL20_KLULA] | -
PE (1-16:1, 2-16:1) diacylglycerol (1-18:0, 2-16:1) acyltransferase, ER membrane | diglyceride (1-18:0, 2-16:1) + phosphatidylethanolamine (1-16:1, 2-16:1) <-> triglyceride (1-18:0, 2-16:1, 3-16:1) + 1-acylglycerophosphoethanolamine (16:1) | endoplasmic reticulum membrane | 2.3.1.158 | LRO1 [Q6CL20_KLULA] | -
PE (1-18:0, 2-16:1) diacylglycerol (1-18:0, 2-16:1) acyltransferase, ER membrane | diglyceride (1-18:0, 2-16:1) + phosphatidylethanolamine (1-18:0, 2-16:1) <-> triglyceride (1-18:0, 2-16:1, 3-16:1) + 1-acylglycerophosphoethanolamine (18:0) | endoplasmic reticulum membrane | 2.3.1.158 | LRO1 [Q6CL20_KLULA] | -
PE (1-18:1, 2-16:1) diacylglycerol (1-18:0, 2-16:1) acyltransferase, ER membrane | diglyceride (1-18:0, 2-16:1) + phosphatidylethanolamine (1-18:1, 2-16:1) <-> triglyceride (1-18:0, 2-16:1, 3-16:1) + 1-acylglycerophosphoethanolamine (18:1) | endoplasmic reticulum membrane | 2.3.1.158 | LRO1 [Q6CL20_KLULA] | -
PC (1-16:0, 2-16:1) diacylglycerol (1-18:0, 2-16:1) acyltransferase, ER membrane | diglyceride (1-18:0, 2-16:1) + phosphatidylcholine (1-16:0, 2-16:1) <-> triglyceride (1-18:0, 2-16:1, 3-16:1) + 1-acylglycerophosphocholine (16:0) | endoplasmic reticulum membrane | 2.3.1.158 | LRO1 [Q6CL20_KLULA] | -
PC (1-16:1, 2-16:1) diacylglycerol (1-18:0, 2-16:1) acyltransferase, ER membrane | diglyceride (1-18:0, 2-16:1) + phosphatidylcholine (1-16:1, 2-16:1) <-> triglyceride (1-18:0, 2-16:1, 3-16:1) + 1-acylglycerophosphocholine (16:1) | endoplasmic reticulum membrane | 2.3.1.158 | LRO1 [Q6CL20_KLULA] | -
PC (1-18:1, 2-16:1) diacylglycerol (1-18:0, 2-16:1) acyltransferase, ER membrane | diglyceride (1-18:0, 2-16:1) + phosphatidylcholine (1-18:1, 2-16:1) <-> triglyceride (1-18:0, 2-16:1, 3-16:1) + 1-acylglycerophosphocholine (18:1) | endoplasmic reticulum membrane | 2.3.1.158 | LRO1 [Q6CL20_KLULA] | -
PC (1-18:1, 2-18:1) diacylglycerol (1-18:0, 2-16:1) acyltransferase, ER membrane | diglyceride (1-18:0, 2-16:1) + phosphatidylcholine (1-18:1, 2-18:1) <-> triglyceride (1-18:0, 2-16:1, 3-18:1) + 1-acylglycerophosphocholine (18:1) | endoplasmic reticulum membrane | 2.3.1.158 | LRO1 [Q6CL20_KLULA] | -
PE (1-16:0, 2-18:1) diacylglycerol (1-18:0, 2-16:1) acyltransferase, ER membrane | diglyceride (1-18:0, 2-16:1) + phosphatidylethanolamine (1-16:0, 2-18:1) <-> triglyceride (1-18:0, 2-16:1, 3-18:1) + 1-acylglycerophosphoethanolamine (16:0) | endoplasmic reticulum membrane | 2.3.1.158 | LRO1 [Q6CL20_KLULA] | -
PE (1-16:1, 2-18:1) diacylglycerol (1-18:0, 2-16:1) acyltransferase, ER membrane | diglyceride (1-18:0, 2-16:1) + phosphatidylethanolamine (1-16:1, 2-18:1) <-> triglyceride (1-18:0, 2-16:1, 3-18:1) + 1-acylglycerophosphoethanolamine (16:1) | endoplasmic reticulum membrane | 2.3.1.158 | LRO1 [Q6CL20_KLULA] | -
PE (1-18:0, 2-18:1) diacylglycerol (1-18:0, 2-16:1) acyltransferase, ER membrane | diglyceride (1-18:0, 2-16:1) + phosphatidylethanolamine (1-18:0, 2-18:1) <-> triglyceride (1-18:0, 2-16:1, 3-18:1) + 1-acylglycerophosphoethanolamine (18:0) | endoplasmic reticulum membrane | 2.3.1.158 | LRO1 [Q6CL20_KLULA] | -
PE (1-18:1, 2-18:1) diacylglycerol (1-18:0, 2-16:1) acyltransferase, ER membrane | diglyceride (1-18:0, 2-16:1) + phosphatidylethanolamine (1-18:1, 2-18:1) <-> triglyceride (1-18:0, 2-16:1, 3-18:1) + 1-acylglycerophosphoethanolamine (18:1) | endoplasmic reticulum membrane | 2.3.1.158 | LRO1 [Q6CL20_KLULA] | -
PC (1-16:0, 2-18:1) diacylglycerol (1-18:0, 2-16:1) acyltransferase, ER membrane | diglyceride (1-18:0, 2-16:1) + phosphatidylcholine (1-16:0, 2-18:1) <-> triglyceride (1-18:0, 2-16:1, 3-18:1) + 1-acylglycerophosphocholine (16:0) | endoplasmic reticulum membrane | 2.3.1.158 | LRO1 [Q6CL20_KLULA] | -
PC (1-16:1, 2-18:1) diacylglycerol (1-18:0, 2-16:1) acyltransferase, ER membrane | diglyceride (1-18:0, 2-16:1) + phosphatidylcholine (1-16:1, 2-18:1) <-> triglyceride (1-18:0, 2-16:1, 3-18:1) + 1-acylglycerophosphocholine (16:1) | endoplasmic reticulum membrane | 2.3.1.158 | LRO1 [Q6CL20_KLULA] | -
PC (1-18:0, 2-18:1) diacylglycerol (1-18:0, 2-16:1) acyltransferase, ER membrane | diglyceride (1-18:0, 2-16:1) + phosphatidylcholine (1-18:0, 2-18:1) <-> triglyceride (1-18:0, 2-16:1, 3-18:1) + 1-acylglycerophosphocholine (18:0) | endoplasmic reticulum membrane | 2.3.1.158 | LRO1 [Q6CL20_KLULA] | -
PC (1-18:0, 2-16:1) diacylglycerol (1-18:1, 2-16:1) acyltransferase, ER membrane | diglyceride (1-18:1, 2-16:1) + phosphatidylcholine (1-18:0, 2-16:1) <-> triglyceride (1-18:1, 2-16:1, 3-16:1) + 1-acylglycerophosphocholine (18:0) | endoplasmic reticulum membrane | 2.3.1.158 | LRO1 [Q6CL20_KLULA] | -
PE (1-16:0, 2-16:1) diacylglycerol (1-18:1, 2-16:1) acyltransferase, ER membrane | diglyceride (1-18:1, 2-16:1) + phosphatidylethanolamine (1-16:0, 2-16:1) <-> triglyceride (1-18:1, 2-16:1, 3-16:1) + 1-acylglycerophosphoethanolamine (16:0) | endoplasmic reticulum membrane | 2.3.1.158 | LRO1 [Q6CL20_KLULA] | -
PE (1-16:1, 2-16:1) diacylglycerol (1-18:1, 2-16:1) acyltransferase, ER membrane | diglyceride (1-18:1, 2-16:1) + phosphatidylethanolamine (1-16:1, 2-16:1) <-> triglyceride (1-18:1, 2-16:1, 3-16:1) + 1-acylglycerophosphoethanolamine (16:1) | endoplasmic reticulum membrane | 2.3.1.158 | LRO1 [Q6CL20_KLULA] | -
PE (1-18:0, 2-16:1) diacylglycerol (1-18:1, 2-16:1) acyltransferase, ER membrane | diglyceride (1-18:1, 2-16:1) + phosphatidylethanolamine (1-18:0, 2-16:1) <-> triglyceride (1-18:1, 2-16:1, 3-16:1) + 1-acylglycerophosphoethanolamine (18:0) | endoplasmic reticulum membrane | 2.3.1.158 | LRO1 [Q6CL20_KLULA] | -
PE (1-18:1, 2-16:1) diacylglycerol (1-18:1, 2-16:1) acyltransferase, ER membrane | diglyceride (1-18:1, 2-16:1) + phosphatidylethanolamine (1-18:1, 2-16:1) <-> triglyceride (1-18:1, 2-16:1, 3-16:1) + 1-acylglycerophosphoethanolamine (18:1) | endoplasmic reticulum membrane | 2.3.1.158 | LRO1 [Q6CL20_KLULA] | -
PC (1-16:0, 2-16:1) diacylglycerol (1-18:1, 2-16:1) acyltransferase, ER membrane | diglyceride (1-18:1, 2-16:1) + phosphatidylcholine (1-16:0, 2-16:1) <-> triglyceride (1-18:1, 2-16:1, 3-16:1) + 1-acylglycerophosphocholine (16:0) | endoplasmic reticulum membrane | 2.3.1.158 | LRO1 [Q6CL20_KLULA] | -
PC (1-16:1, 2-16:1) diacylglycerol (1-18:1, 2-16:1) acyltransferase, ER membrane | diglyceride (1-18:1, 2-16:1) + phosphatidylcholine (1-16:1, 2-16:1) <-> triglyceride (1-18:1, 2-16:1, 3-16:1) + 1-acylglycerophosphocholine (16:1) | endoplasmic reticulum membrane | 2.3.1.158 | LRO1 [Q6CL20_KLULA] | -
PC (1-18:1, 2-16:1) diacylglycerol (1-18:1, 2-16:1) acyltransferase, ER membrane | diglyceride (1-18:1, 2-16:1) + phosphatidylcholine (1-18:1, 2-16:1) <-> triglyceride (1-18:1, 2-16:1, 3-16:1) + 1-acylglycerophosphocholine (18:1) | endoplasmic reticulum membrane | 2.3.1.158 | LRO1 [Q6CL20_KLULA] | -
PC (1-18:1, 2-18:1) diacylglycerol (1-18:1, 2-16:1) acyltransferase, ER membrane | diglyceride (1-18:1, 2-16:1) + phosphatidylcholine (1-18:1, 2-18:1) <-> triglyceride (1-18:1, 2-16:1, 3-18:1) + 1-acylglycerophosphocholine (18:1) | endoplasmic reticulum membrane | 2.3.1.158 | LRO1 [Q6CL20_KLULA] | -
PE (1-16:0, 2-18:1) diacylglycerol (1-18:1, 2-16:1) acyltransferase, ER membrane | diglyceride (1-18:1, 2-16:1) + phosphatidylethanolamine (1-16:0, 2-18:1) <-> triglyceride (1-18:1, 2-16:1, 3-18:1) + 1-acylglycerophosphoethanolamine (16:0) | endoplasmic reticulum membrane | 2.3.1.158 | LRO1 [Q6CL20_KLULA] | -
PE (1-16:1, 2-18:1) diacylglycerol (1-18:1, 2-16:1) acyltransferase, ER membrane | diglyceride (1-18:1, 2-16:1) + phosphatidylethanolamine (1-16:1, 2-18:1) <-> triglyceride (1-18:1, 2-16:1, 3-18:1) + 1-acylglycerophosphoethanolamine (16:1) | endoplasmic reticulum membrane | 2.3.1.158 | LRO1 [Q6CL20_KLULA] | -
PE (1-18:0, 2-18:1) diacylglycerol (1-18:1, 2-16:1) acyltransferase, ER membrane | diglyceride (1-18:1, 2-16:1) + phosphatidylethanolamine (1-18:0, 2-18:1) <-> triglyceride (1-18:1, 2-16:1, 3-18:1) + 1-acylglycerophosphoethanolamine (18:0) | endoplasmic reticulum membrane | 2.3.1.158 | LRO1 [Q6CL20_KLULA] | -
PE (1-18:1, 2-18:1) diacylglycerol (1-18:1, 2-16:1) acyltransferase, ER membrane | diglyceride (1-18:1, 2-16:1) + phosphatidylethanolamine (1-18:1, 2-18:1) <-> triglyceride (1-18:1, 2-16:1, 3-18:1) + 1-acylglycerophosphoethanolamine (18:1) | endoplasmic reticulum membrane | 2.3.1.158 | LRO1 [Q6CL20_KLULA] | -
PC (1-16:0, 2-18:1) diacylglycerol (1-18:1, 2-16:1) acyltransferase, ER membrane | diglyceride (1-18:1, 2-16:1) + phosphatidylcholine (1-16:0, 2-18:1) <-> triglyceride (1-18:1, 2-16:1, 3-18:1) + 1-acylglycerophosphocholine (16:0) | endoplasmic reticulum membrane | 2.3.1.158 | LRO1 [Q6CL20_KLULA] | -
PC (1-16:1, 2-18:1) diacylglycerol (1-18:1, 2-16:1) acyltransferase, ER membrane | diglyceride (1-18:1, 2-16:1) + phosphatidylcholine (1-16:1, 2-18:1) <-> triglyceride (1-18:1, 2-16:1, 3-18:1) + 1-acylglycerophosphocholine (16:1) | endoplasmic reticulum membrane | 2.3.1.158 | LRO1 [Q6CL20_KLULA] | -
PC (1-18:0, 2-18:1) diacylglycerol (1-18:1, 2-16:1) acyltransferase, ER membrane | diglyceride (1-18:1, 2-16:1) + phosphatidylcholine (1-18:0, 2-18:1) <-> triglyceride (1-18:1, 2-16:1, 3-18:1) + 1-acylglycerophosphocholine (18:0) | endoplasmic reticulum membrane | 2.3.1.158 | LRO1 [Q6CL20_KLULA] | -
PC (1-18:0, 2-16:1) diacylglycerol (1-16:0, 2-18:1) acyltransferase, ER membrane | diglyceride (1-16:0, 2-18:1) + phosphatidylcholine (1-18:0, 2-16:1) <-> triglyceride (1-16:0, 2-18:1, 3-16:1) + 1-acylglycerophosphocholine (18:0) | endoplasmic reticulum membrane | 2.3.1.158 | LRO1 [Q6CL20_KLULA] | -
PE (1-16:0, 2-16:1) diacylglycerol (1-16:0, 2-18:1) acyltransferase, ER membrane | diglyceride (1-16:0, 2-18:1) + phosphatidylethanolamine (1-16:0, 2-16:1) <-> triglyceride (1-16:0, 2-18:1, 3-16:1) + 1-acylglycerophosphoethanolamine (16:0) | endoplasmic reticulum membrane | 2.3.1.158 | LRO1 [Q6CL20_KLULA] | -
PE (1-16:1, 2-16:1) diacylglycerol (1-16:0, 2-18:1) acyltransferase, ER membrane | diglyceride (1-16:0, 2-18:1) + phosphatidylethanolamine (1-16:1, 2-16:1) <-> triglyceride (1-16:0, 2-18:1, 3-16:1) + 1-acylglycerophosphoethanolamine (16:1) | endoplasmic reticulum membrane | 2.3.1.158 | LRO1 [Q6CL20_KLULA] | -
PE (1-18:0, 2-16:1) diacylglycerol (1-16:0, 2-18:1) acyltransferase, ER membrane | diglyceride (1-16:0, 2-18:1) + phosphatidylethanolamine (1-18:0, 2-16:1) <-> triglyceride (1-16:0, 2-18:1, 3-16:1) + 1-acylglycerophosphoethanolamine (18:0) | endoplasmic reticulum membrane | 2.3.1.158 | LRO1 [Q6CL20_KLULA] | -
PE (1-18:1, 2-16:1) diacylglycerol (1-16:0, 2-18:1) acyltransferase, ER membrane | diglyceride (1-16:0, 2-18:1) + phosphatidylethanolamine (1-18:1, 2-16:1) <-> triglyceride (1-16:0, 2-18:1, 3-16:1) + 1-acylglycerophosphoethanolamine (18:1) | endoplasmic reticulum membrane | 2.3.1.158 | LRO1 [Q6CL20_KLULA] | -
PC (1-16:0, 2-16:1) diacylglycerol (1-16:0, 2-18:1) acyltransferase, ER membrane | diglyceride (1-16:0, 2-18:1) + phosphatidylcholine (1-16:0, 2-16:1) <-> triglyceride (1-16:0, 2-18:1, 3-16:1) + 1-acylglycerophosphocholine (16:0) | endoplasmic reticulum membrane | 2.3.1.158 | LRO1 [Q6CL20_KLULA] | -
PC (1-16:1, 2-16:1) diacylglycerol (1-16:0, 2-18:1) acyltransferase, ER membrane | diglyceride (1-16:0, 2-18:1) + phosphatidylcholine (1-16:1, 2-16:1) <-> triglyceride (1-16:0, 2-18:1, 3-16:1) + 1-acylglycerophosphocholine (16:1) | endoplasmic reticulum membrane | 2.3.1.158 | LRO1 [Q6CL20_KLULA] | -
PC (1-18:1, 2-16:1) diacylglycerol (1-16:0, 2-18:1) acyltransferase, ER membrane | diglyceride (1-16:0, 2-18:1) + phosphatidylcholine (1-18:1, 2-16:1) <-> triglyceride (1-16:0, 2-18:1, 3-16:1) + 1-acylglycerophosphocholine (18:1) | endoplasmic reticulum membrane | 2.3.1.158 | LRO1 [Q6CL20_KLULA] | -
PC (1-18:1, 2-18:1) diacylglycerol (1-16:0, 2-18:1) acyltransferase, ER membrane | diglyceride (1-16:0, 2-18:1) + phosphatidylcholine (1-18:1, 2-18:1) <-> triglyceride (1-16:0, 2-18:1, 3-18:1) + 1-acylglycerophosphocholine (18:1) | endoplasmic reticulum membrane | 2.3.1.158 | LRO1 [Q6CL20_KLULA] | -
PE (1-16:0, 2-18:1) diacylglycerol (1-16:0, 2-18:1) acyltransferase, ER membrane | diglyceride (1-16:0, 2-18:1) + phosphatidylethanolamine (1-16:0, 2-18:1) <-> triglyceride (1-16:0, 2-18:1, 3-18:1) + 1-acylglycerophosphoethanolamine (16:0) | endoplasmic reticulum membrane | 2.3.1.158 | LRO1 [Q6CL20_KLULA] | -
PE (1-16:1, 2-18:1) diacylglycerol (1-16:0, 2-18:1) acyltransferase, ER membrane | diglyceride (1-16:0, 2-18:1) + phosphatidylethanolamine (1-16:1, 2-18:1) <-> triglyceride (1-16:0, 2-18:1, 3-18:1) + 1-acylglycerophosphoethanolamine (16:1) | endoplasmic reticulum membrane | 2.3.1.158 | LRO1 [Q6CL20_KLULA] | -
PE (1-18:0, 2-18:1) diacylglycerol (1-16:0, 2-18:1) acyltransferase, ER membrane | diglyceride (1-16:0, 2-18:1) + phosphatidylethanolamine (1-18:0, 2-18:1) <-> triglyceride (1-16:0, 2-18:1, 3-18:1) + 1-acylglycerophosphoethanolamine (18:0) | endoplasmic reticulum membrane | 2.3.1.158 | LRO1 [Q6CL20_KLULA] | -
PE (1-18:1, 2-18:1) diacylglycerol (1-16:0, 2-18:1) acyltransferase, ER membrane | diglyceride (1-16:0, 2-18:1) + phosphatidylethanolamine (1-18:1, 2-18:1) <-> triglyceride (1-16:0, 2-18:1, 3-18:1) + 1-acylglycerophosphoethanolamine (18:1) | endoplasmic reticulum membrane | 2.3.1.158 | LRO1 [Q6CL20_KLULA] | -
PC (1-16:0, 2-18:1) diacylglycerol (1-16:0, 2-18:1) acyltransferase, ER membrane | diglyceride (1-16:0, 2-18:1) + phosphatidylcholine (1-16:0, 2-18:1) <-> triglyceride (1-16:0, 2-18:1, 3-18:1) + 1-acylglycerophosphocholine (16:0) | endoplasmic reticulum membrane | 2.3.1.158 | LRO1 [Q6CL20_KLULA] | -
PC (1-16:1, 2-18:1) diacylglycerol (1-16:0, 2-18:1) acyltransferase, ER membrane | diglyceride (1-16:0, 2-18:1) + phosphatidylcholine (1-16:1, 2-18:1) <-> triglyceride (1-16:0, 2-18:1, 3-18:1) + 1-acylglycerophosphocholine (16:1) | endoplasmic reticulum membrane | 2.3.1.158 | LRO1 [Q6CL20_KLULA] | -
PC (1-18:0, 2-18:1) diacylglycerol (1-16:0, 2-18:1) acyltransferase, ER membrane | diglyceride (1-16:0, 2-18:1) + phosphatidylcholine (1-18:0, 2-18:1) <-> triglyceride (1-16:0, 2-18:1, 3-18:1) + 1-acylglycerophosphocholine (18:0) | endoplasmic reticulum membrane | 2.3.1.158 | LRO1 [Q6CL20_KLULA] | -
PC (1-18:0, 2-16:1) diacylglycerol (1-16:1, 2-18:1) acyltransferase, ER membrane | diglyceride (1-16:1, 2-18:1) + phosphatidylcholine (1-18:0, 2-16:1) <-> triglyceride (1-16:1, 2-18:1, 3-16:1) + 1-acylglycerophosphocholine (18:0) | endoplasmic reticulum membrane | 2.3.1.158 | LRO1 [Q6CL20_KLULA] | -
PE (1-16:0, 2-16:1) diacylglycerol (1-16:1, 2-18:1) acyltransferase, ER membrane | diglyceride (1-16:1, 2-18:1) + phosphatidylethanolamine (1-16:0, 2-16:1) <-> triglyceride (1-16:1, 2-18:1, 3-16:1) + 1-acylglycerophosphoethanolamine (16:0) | endoplasmic reticulum membrane | 2.3.1.158 | LRO1 [Q6CL20_KLULA] | -
PE (1-16:1, 2-16:1) diacylglycerol (1-16:1, 2-18:1) acyltransferase, ER membrane | diglyceride (1-16:1, 2-18:1) + phosphatidylethanolamine (1-16:1, 2-16:1) <-> triglyceride (1-16:1, 2-18:1, 3-16:1) + 1-acylglycerophosphoethanolamine (16:1) | endoplasmic reticulum membrane | 2.3.1.158 | LRO1 [Q6CL20_KLULA] | -
PE (1-18:0, 2-16:1) diacylglycerol (1-16:1, 2-18:1) acyltransferase, ER membrane | diglyceride (1-16:1, 2-18:1) + phosphatidylethanolamine (1-18:0, 2-16:1) <-> triglyceride (1-16:1, 2-18:1, 3-16:1) + 1-acylglycerophosphoethanolamine (18:0) | endoplasmic reticulum membrane | 2.3.1.158 | LRO1 [Q6CL20_KLULA] | -

Subsystem: Glycerolipid metabolism